# Cysteine and methionine metabolism - Fervidibacter sacchari
KEGG pathway fsh00270
Organism: Fervidibacter sacchari (Prokaryotes > Bacteria > Bacteria incertae sedis > Fervidibacter)
Derived from the reference map by orthology, which does not show that the pathway is active here.
Class: Metabolism > Amino acid metabolism

[Cysteine biosynthesis, serine => cysteine (module M00021, complete in this genome)]
1) L-Serine <=> O-Acetyl-L-serine. L-Serine + Acetyl-CoA <=> O-Acetyl-L-serine + CoA (R00586, EC 2.3.1.30). Catalysed by serine O-acetyltransferase: cysE (Q2T83_11715).
2) O-Acetyl-L-serine + Hydrogen sulfide => L-Cysteine. O-Acetyl-L-serine + Hydrogen sulfide <=> L-Cysteine + Acetate (R00897, EC 2.5.1.47). Catalysed by cysteine synthase: cysK (Q2T83_11415).

[Methionine biosynthesis, aspartate => homoserine => methionine (module M00017, partly present)]
1) L-Aspartate => 4-Phospho-L-aspartate. ATP + L-Aspartate <=> ADP + 4-Phospho-L-aspartate (R00480, EC 2.7.2.4). Catalysed by aspartate kinase: Q2T83_08780.
2) 4-Phospho-L-aspartate => L-Aspartate 4-semialdehyde. L-Aspartate 4-semialdehyde + Orthophosphate + NADP+ <=> 4-Phospho-L-aspartate + NADPH + H+ (R02291, EC 1.2.1.11). Catalysed by aspartate-semialdehyde dehydrogenase: Q2T83_13810.
3) L-Aspartate 4-semialdehyde <=> L-Homoserine. L-Homoserine + NAD+ <=> L-Aspartate 4-semialdehyde + NADH + H+ (R01773, EC 1.1.1.3). Catalysed by homoserine dehydrogenase: Q2T83_03510. Alternatively: L-Homoserine + NADP+ <=> L-Aspartate 4-semialdehyde + NADPH + H+ (R01775, EC 1.1.1.3). Catalysed by homoserine dehydrogenase: Q2T83_03510.
4) L-Homoserine <=> O-Succinyl-L-homoserine. Reaction R01777. No gene is listed for this step.
5) O-Succinyl-L-homoserine => L-Cystathionine. Reaction R03260. No gene is listed for this step.
6) From the product of step 3: L-Homoserine => O-Phospho-L-homoserine. ATP + L-Homoserine <=> ADP + O-Phospho-L-homoserine (R01771, EC 2.7.1.39). Catalysed by homoserine kinase: thrB (Q2T83_16830).
7) O-Phospho-L-homoserine => L-Cystathionine. Reaction R13363. No gene is listed for this step.
8) L-Cystathionine => L-Homocysteine. Reaction R01286. No gene is listed for this step.
9) L-Homocysteine => L-Methionine. 5-Methyltetrahydrofolate + L-Homocysteine <=> Tetrahydrofolate + L-Methionine (R00946, EC 2.1.1.13). Catalysed by 5-methyltetrahydrofolate--homocysteine methyltransferase: Q2T83_03800; methionine synthase / methylenetetrahydrofolate reductase (NADH): Q2T83_15150. Alternatively: 5-Methyltetrahydropteroyltri-L-glutamate + L-Homocysteine <=> Tetrahydropteroyltri-L-glutamate + L-Methionine (R04405, EC 2.1.1.14). Catalysed by 5-methyltetrahydropteroyltriglutamate--homocysteine methyltransferase: Q2T83_09705, Q2T83_17455, Q2T83_17885.

[Methionine degradation (module M00035, partly present)]
1) L-Methionine => S-Adenosyl-L-methionine. Orthophosphate + Diphosphate + S-Adenosyl-L-methionine <=> ATP + L-Methionine + H2O (R00177, EC 2.5.1.6). Catalysed by S-adenosylmethionine synthetase: Q2T83_14890.
2) S-Adenosyl-L-methionine => S-Adenosyl-L-homocysteine. Reaction R04858. No gene is listed for this step.
3) S-Adenosyl-L-homocysteine => L-Homocysteine. S-Adenosyl-L-homocysteine + H2O <=> Adenosine + L-Homocysteine (R00192, EC 3.13.2.1). Catalysed by adenosylhomocysteinase: ahcY (Q2T83_09570).
4) L-Serine + L-Homocysteine => L-Cystathionine. Reaction R01290. No gene is listed for this step.

[Further reactions]
- S-Adenosyl-L-methionine => S-Adenosylmethioninamine. S-Adenosyl-L-methionine + H+ <=> S-Adenosylmethioninamine + CO2 (R00178, EC 4.1.1.50). Catalysed by S-adenosylmethionine decarboxylase: speD (Q2T83_15435).
- S-Adenosylmethioninamine => 5'-Methylthioadenosine. S-Adenosylmethioninamine + Putrescine <=> 5'-Methylthioadenosine + Spermidine (R01920, EC 2.5.1.16). Catalysed by spermidine synthase: speE (Q2T83_15440).
- 5'-Methylthioadenosine => S-Methyl-5-thio-D-ribose 1-phosphate. 5'-Methylthioadenosine + Orthophosphate <=> Adenine + S-Methyl-5-thio-D-ribose 1-phosphate (R01402, EC 2.4.2.28). Catalysed by 5'-methylthioadenosine phosphorylase: Q2T83_14395.
- S-Methyl-5-thio-D-ribose 1-phosphate <=> S-Methyl-5-thio-D-ribulose 1-phosphate (R04420, EC 5.3.1.23). Catalysed by methylthioribose-1-phosphate isomerase: mtnA (Q2T83_16100).
- 2-Oxobutanoate <=> (S)-2-Aminobutanoate. (S)-2-Aminobutanoate + 2-Oxoglutarate <=> 2-Oxobutanoate + L-Glutamate (R10991, EC 2.6.1.42). Catalysed by branched-chain amino acid aminotransferase: Q2T83_16400, ilvE (Q2T83_17235).
- 3-Sulfino-L-alanine => 3-Sulfinylpyruvate. 3-Sulfino-L-alanine + 2-Oxoglutarate <=> 3-Sulfinylpyruvate + L-Glutamate (R02619, EC 2.6.1.1). Catalysed by aspartate aminotransferase: Q2T83_16125.
- Mercaptopyruvate => 3-Mercaptolactate. 3-Mercaptolactate + NAD+ <=> Mercaptopyruvate + NADH + H+ (R03104, EC 1.1.1.27). Catalysed by L-lactate dehydrogenase: Q2T83_00295, Q2T83_10710.
- Mercaptopyruvate => Pyruvate. Mercaptopyruvate + Thioredoxin <=> Hydrogen sulfide + Pyruvate + Thioredoxin disulfide (R03105, EC 2.8.1.2). Catalysed by thiosulfate/3-mercaptopyruvate sulfurtransferase: Q2T83_04590, Q2T83_05515.
- L-Cysteine <=> Mercaptopyruvate. L-Cysteine + 2-Oxoglutarate <=> Mercaptopyruvate + Glutamate (R00896, EC 2.6.1.1). Catalysed by aspartate aminotransferase: Q2T83_16125.
- L-Cysteate <=> 3-Sulfopyruvate. L-Cysteate + 2-Oxoglutarate <=> 3-Sulfopyruvate + L-Glutamate (R02433, EC 2.6.1.1). Catalysed by aspartate aminotransferase: Q2T83_16125.
- L-Cysteate => HSO3- + Pyruvate. L-Cysteate + H2O <=> Pyruvate + HSO3- + Ammonia (R07634, EC 4.4.1.25). Catalysed by L-cysteate sulfo-lyase: Q2T83_05065.
- 3-Phosphonooxypyruvate <=> 3-Phospho-D-glycerate. 3-Phospho-D-glycerate + NAD+ <=> 3-Phosphonooxypyruvate + NADH + H+ (R01513, EC 1.1.1.95). Catalysed by D-3-phosphoglycerate dehydrogenase / 2-oxoglutarate reductase: Q2T83_11145, Q2T83_16085, serA (Q2T83_17030).
- O-Phospho-L-serine => L-Cysteine. O-Phospho-L-serine + Hydrogen sulfide <=> L-Cysteine + Orthophosphate (R07274, EC 2.5.1.47). Catalysed by cysteine synthase: cysK.
- O-Acetyl-L-serine => S-Sulfo-L-cysteine. O-Acetyl-L-serine + Thiosulfate <=> S-Sulfo-L-cysteine + Acetate (R03132, EC 2.5.1.144). Catalysed by S-sulfo-L-cysteine synthase (O-acetyl-L-serine-dependent): Q2T83_09680.
- (2R)-3-Sulfolactate <=> 3-Sulfopyruvate. (2R)-3-Sulfolactate + NAD+ <=> 3-Sulfopyruvate + NADH + H+ (R07136, EC 1.1.1.37). Catalysed by malate dehydrogenase: mdh (Q2T83_03960).
- D-Cysteate + H2O <=> Pyruvate + HSO3- + Ammonia (R13759). Catalysed by L-cysteate sulfo-lyase: Q2T83_05065.

[Modules complete in this genome]
- Cysteine biosynthesis, serine => cysteine (M00021)
